Target: SLC22A31
Organism: Homo sapiens
Evidence: text mining, prediction, high-throughput screens or automatic expansion of pathway diagrams; not curated as such by hand
Identifier: A6NKX4
Protein name: Putative solute carrier family 22 member 31

Text-mined or predicted regulation:
1. Transcription factors without a cited paper, each regulates transcription of SLC22A31: CEBPD, CUX1, MBD3, ZHX2 [ReMap, DoRothEA confidence D]

Intercellular roles and location: receptor, transmembrane, transporter